Lysine biosynthesis in Chroogloeocystis siderophila 5 2 s c 1
Subsystem of EMBL GEMs Chroogloeocystis siderophila 5 2 s c 1, a genome-scale metabolic model of Chroogloeocystis siderophila 5 2 s c 1. It holds 3 reactions and 1 gene.
The model file names no subsystems; reactions are grouped by the subsystem or pathway that their identifiers have in BiGG, VMH, KEGG or MetaCyc, so a group may be only a fragment of its pathway.

1. L-2,3,4,5-tetrahydrodipicolinate N2-acetyltransferase (THPAT), EC 2.3.1.89
   Acetyl-CoA + H2O + 2,3,4,5-Tetrahydrodipicolinate => CoA + N-Acetyl-L-2-amino-6-oxopimelate  (cytosol)
   Genes: WP_073547974.1

2. E N-acetyl-L,L-diaminopimelate aminotransferase (ADAPAT), EC 2.6.1.-
   L-Glutamate + N-Acetyl-L-2-amino-6-oxopimelate <=> 2-Oxoglutarate + N6-Acetyl-LL-2,6-diaminoheptanedioate  (cytosol)

3. N-acetyl-L,L-diaminopimelate deacetylase (DAPDA), EC 3.5.1.47
   H2O + N6-Acetyl-LL-2,6-diaminoheptanedioate <=> LL-2,6-Diaminoheptanedioate + Acetate  (cytosol)